L-arginine biosynthesis in Chelatococcus caeni

Class: Amino-acid biosynthesis. Proteins placed by automatic annotation (unreviewed entries).

Sub-pathway: N(2)-acetyl-L-ornithine from L-glutamate
Step 1 of 4: amino-acid N-acetyltransferase (EC 2.3.1.1); glutamate N-acetyltransferase (EC 2.3.1.35). Genes: argJ (GGR16_001962, A0A840BWI3)
  L-glutamate + acetyl-CoA = N-acetyl-L-glutamate + CoA + H(+) [RHEA:24292]
  N(2)-acetyl-L-ornithine + L-glutamate = N-acetyl-L-glutamate + L-ornithine [RHEA:15349]
Step 2 of 4: acetylglutamate kinase (EC 2.7.2.8). Genes: argB (GGR16_001809, A0A840BUX4)
  N-acetyl-L-glutamate + ATP = N-acetyl-L-glutamyl 5-phosphate + ADP [RHEA:14629]
Step 3 of 4: N-acetyl-gamma-glutamyl-phosphate reductase (EC 1.2.1.38). Genes: argC (GGR16_002672, A0A840C1V2)
  N-acetyl-L-glutamate 5-semialdehyde + phosphate + NADP(+) = N-acetyl-L-glutamyl 5-phosphate + NADPH + H(+) [RHEA:21588]
Step 4 of 4: acetylornithine transaminase (EC 2.6.1.11). Genes: argD (GGR16_004243, A0A840C8J0)
  N(2)-acetyl-L-ornithine + 2-oxoglutarate = N-acetyl-L-glutamate 5-semialdehyde + L-glutamate [RHEA:18049]

Sub-pathway: carbamoyl phosphate from bicarbonate
Step 1 of 1: carbamoyl-phosphate synthase (glutamine-hydrolyzing) (EC 6.3.5.5). Genes: carA (GGR16_003037, A0A840BZK9)
  hydrogencarbonate + L-glutamine + 2 ATP + H2O = carbamoyl phosphate + L-glutamate + 2 ADP + phosphate + 2 H(+) [RHEA:18633]
  L-glutamine + H2O = L-glutamate + NH4(+) [RHEA:15889]
Step 1 of 1: carbamoyl-phosphate synthase (glutamine-hydrolyzing) (EC 6.3.5.5); carbamoyl-phosphate synthase (ammonia) (EC 6.3.4.16). Genes: carB (GGR16_003038, A0A840BY22)
  hydrogencarbonate + L-glutamine + 2 ATP + H2O = carbamoyl phosphate + L-glutamate + 2 ADP + phosphate + 2 H(+) [RHEA:18633]
  hydrogencarbonate + NH4(+) + 2 ATP = carbamoyl phosphate + 2 ADP + phosphate + 2 H(+) [RHEA:18029]

Sub-pathway: L-arginine from L-ornithine and carbamoyl phosphate
Step 2 of 3: argininosuccinate synthase (EC 6.3.4.5). Genes: argG (GGR16_002283, A0A840BW83)
  L-citrulline + L-aspartate + ATP = 2-(N(omega)-L-arginino)succinate + AMP + diphosphate + H(+) [RHEA:10932]
Step 3 of 3: argininosuccinate lyase (EC 4.3.2.1). Genes: argH (GGR16_003982, A0A840C035), argH (GGR16_001995, A0A840C1Y0)
  2-(N(omega)-L-arginino)succinate = fumarate + L-arginine [RHEA:24020]
